Thiamine metabolism - Enterovibrio litoreus
KEGG pathway elit00730
Organism: Enterovibrio litoreus (Prokaryotes > Bacteria > other Gammaproteobacteria > Enterovibrio)
Derived from the reference map by orthology, which does not show that the pathway is active here.
Only part of this genome's gene assignments is listed here.
Class: Metabolism > Metabolism of cofactors and vitamins

## Reactions
Adenylyl-[sulfur-carrier protein] => Thiocarboxy-[sulfur-carrier protein]. [Enzyme]-S-sulfanylcysteine + Adenylyl-[sulfur-carrier protein] + Reduced acceptor <=> AMP + Thiocarboxy-[sulfur-carrier protein] + [Enzyme]-cysteine + Acceptor (R07461, EC 2.8.1.4). Catalysed by tRNA uracil 4-sulfurtransferase: thiI (AB8599_03440).
L-Tyrosine => Iminoglycine. L-Tyrosine + S-Adenosyl-L-methionine + Reduced acceptor <=> Iminoglycine + 4-Cresol + 5'-Deoxyadenosine + L-Methionine + Acceptor (R10246, EC 4.1.99.19). Catalysed by 2-iminoacetate synthase: thiH (AB8599_00175).
Aminoimidazole ribotide => 4-Amino-2-methyl-5-(phosphooxymethyl)pyrimidine. Aminoimidazole ribotide + S-Adenosyl-L-methionine <=> 4-Amino-2-methyl-5-(phosphooxymethyl)pyrimidine + 5'-Deoxyadenosine + L-Methionine + Formate + CO (R03472, EC 4.1.99.17). Catalysed by phosphomethylpyrimidine synthase: thiC (AB8599_00150).
Thiamin monophosphate => Thiamin diphosphate. ATP + Thiamin monophosphate <=> ADP + Thiamin diphosphate (R00617, EC 2.7.4.16). Catalysed by thiamine-monophosphate kinase: thiL (AB8599_03390).

## Modules complete in this genome
Thiamine biosynthesis, prokaryotes, AIR (+ DXP/tyrosine) => TMP/TPP (M00127)
